Solute transport > carrier-mediated transport > DMT superfamily > NST-TPT group > nucleotide sugar transporter (UTR1/5)
Manihot esculenta, MapMan bin assignment (MapMan store resource 540)

Identifier: 24.2.1.1.5
Parent bin: Solute transport > carrier-mediated transport > DMT superfamily > NST-TPT group

Genes assigned to this bin (6):
LOC110610086, LOC110614964, LOC110616001, LOC110616009, LOC110619270, LOC110625868
